# Biosynthesis of various antibiotics - Ilumatobacter coccineus
KEGG pathway aym00998
Organism: Ilumatobacter coccineus (Prokaryotes > Bacteria > Actinomycetota > Ilumatobacter)
The steps and any description are KEGG's general ones. This genome's genes are matched to them by orthology.
Only part of this genome's gene assignments is listed here.
Class: Metabolism > Biosynthesis of other secondary metabolites

Reactions
- Phosphoenolpyruvate <=> 3-Phosphonopyruvate (R00661, EC 5.4.2.9). Catalysed by phosphoenolpyruvate phosphomutase / 2-hydroxyethylphosphonate cytidylyltransferase: YM304_30130.
- 3-Phosphonopyruvate => Phosphonoacetaldehyde. 3-Phosphonopyruvate <=> Phosphonoacetaldehyde + CO2 (R04053, EC 4.1.1.82). Catalysed by phosphonopyruvate decarboxylase: YM304_30160.
- 2-Hydroxyethylphosphonate => Cytidine 5'-{[hydroxy(2-hydroxyethyl)phosphonoyl]phosphate}. 2-Hydroxyethylphosphonate + CTP <=> Cytidine 5'-{[hydroxy(2-hydroxyethyl)phosphonoyl]phosphate} + Diphosphate (R12498, EC 2.7.7.104). Catalysed by phosphoenolpyruvate phosphomutase / 2-hydroxyethylphosphonate cytidylyltransferase: YM304_30130.
